Target: Gemin2
Organism: Mus musculus (translated from human by orthology)
Identifier: Q9CQQ4
Protein name: Gem-associated protein 2

Regulation collected from pathway and interaction resources:
Signalling regulators without a cited paper, each activates Gemin2: Aaas, Clns1a, Nup153, Nup155, Nup188, Nup205, Nup210, Nup214, Nup35, Nup42, Nup43, Nup50, Nup85, Nup88, Nup93, Nup98, Pom121, Prmt5, Rae1, Seh1l, Tpr, Wdr77 [Wang]
E2f4 (Transcription factor E2F4) regulates transcription of Gemin2 [HTRIdb; PMID 17531812]
Binding partners, no direction known: Ddx20 [HINT, HPRD, SPIKE, Wang; PMID 10601333, 11714716, 33961781, 17145710]; Gemin5 [HPRD, Wang; PMID 11714716]; Gemin7 [HINT, Wang; PMID 26496610, 33961781]; Ikbkg [InnateDB, Lit-BM-17; PMID 20098747]; Smn1 [BioGRID, DIP, HINT, HPRD, HuRI, IntAct, Lit-BM-17, SPIKE, Wang; PMID 26092730, 23022347, 11714716, 18984161, 19928837, 21816274, 22607171, 31799625, 35271311, 9323129, 10942426, 11092763, 21900206, 32296183, 12668731, 21300694, 23112048, 23221635, 26908624, 17145710]; Snrnp70 [HINT, HPRD; PMID 26828962, 33961781, 9447963]; Snrpd1 [HINT, HPRD, Lit-BM-17; PMID 18984161, 21816274, 31799625, 33961781, 11135666, 11389857]; Snrpd2 [HINT, HPRD, Lit-BM-17; PMID 18984161, 21816274, 31799625, 35271311, 11135666]; Snrpe [HINT, Lit-BM-17; PMID 18984161, 21816274, 31799625, 33961781]; Snrpf [HINT, HuRI, IntAct, Lit-BM-17; PMID 18984161, 21816274, 31799625, 33961781, 35271311, 32296183]; Snrpg [HINT, Lit-BM-17; PMID 18984161, 21816274, 33961781]; Srsf2 [HPRD, SPIKE; PMID 9447963, 16713569]; Srsf3 [HPRD, SPIKE; PMID 9447963, 16713569]; U2af2 [HPRD, SPIKE; PMID 9447963, 16713569]